A KEGG organism pathway
Organism: Rhizobium indicum (Prokaryotes > Bacteria > Alphaproteobacteria > Rhizobium)
Derived from the reference map by orthology, which does not show that the pathway is active here.

Genes
- FFM53_010690: long-chain fatty acid--CoA ligase [K01897; EC 6.2.1.3]
- nudC (FFM53_012605): NAD(+) diphosphatase [K03426; EC 3.6.1.22]
- FFM53_008245: malonyl-CoA decarboxylase [K01578; EC 4.1.1.9]
- FFM53_000375: NADP-dependent isocitrate dehydrogenase [K00031; EC 1.1.1.42]
- FFM53_003125: catalase [K03781; EC 1.11.1.6]
- FFM53_005410: superoxide dismutase family protein [K04565; EC 1.15.1.1]
- FFM53_006370: superoxide dismutase [K04564; EC 1.15.1.1]

Name of this pathway: Peroxisome - Rhizobium indicum
KEGG pathway rii04146
Class: Cellular Processes > Transport and catabolism
